Pathway: D-Amino acid metabolism - Sediminicurvatus halobius
KEGG pathway shai00470
Organism: Sediminicurvatus halobius (Prokaryotes > Bacteria > other Gammaproteobacteria > Sediminicurvatus)
Projected from a reference pathway through KEGG orthologs, so not all of it need apply to this organism.
Class: Metabolism > Metabolism of other amino acids

Reactions
- D-Ornithine <=> 5-Amino-2-oxopentanoic acid. D-Ornithine + 2-Oxo acid <=> 5-Amino-2-oxopentanoic acid + D-Amino acid (R02459, EC 2.6.1.21). Catalysed by D-alanine transaminase: LMH63_10015.
- D-Arginine <=> 5-Guanidino-2-oxopentanoate. D-Arginine + 2-Oxo acid <=> 5-Guanidino-2-oxopentanoate + D-Amino acid (R02924, EC 2.6.1.21). Catalysed by D-alanine transaminase: LMH63_10015.
- L-Arginine <=> D-Arginine (R00567, EC 5.1.1.10). Catalysed by amino-acid racemase: LMH63_00750.
- L-Alanine <=> D-Alanine (R00401, EC 5.1.1.1). Catalysed by alanine racemase: alr (LMH63_13495).
- D-Alanine <=> Pyruvate. D-Alanine + 2-Oxoglutarate <=> Pyruvate + D-Glutamate (R01148, EC 2.6.1.21). Catalysed by D-alanine transaminase: LMH63_10015.
- D-Alanine => D-Alanyl-D-alanine. ATP + 2 D-Alanine <=> ADP + Orthophosphate + D-Alanyl-D-alanine (R01150, EC 6.3.2.4). Catalysed by D-alanine-D-alanine ligase: LMH63_04320, LMH63_08790.
- D-Alanine <=> Pyruvate. D-Amino acid + Pyruvate <=> 2-Oxo acid + D-Alanine (R01344, EC 2.6.1.21). Catalysed by D-alanine transaminase: LMH63_10015.
- L-Glutamine <=> D-Glutamine (R00579, EC 5.1.1.10). Catalysed by amino-acid racemase: LMH63_00750.
- D-Glutamate => UDP-N-acetylmuramoyl-L-alanyl-D-glutamate. ATP + UDP-N-acetylmuramoyl-L-alanine + D-Glutamate <=> ADP + Orthophosphate + UDP-N-acetylmuramoyl-L-alanyl-D-glutamate (R02783, EC 6.3.2.9). Catalysed by UDP-N-acetylmuramoylalanine--D-glutamate ligase: murD (LMH63_04295).
- D-Glutamate => N-Acetyl-D-glutamate. D-Glutamate + Acetyl-CoA <=> N-Acetyl-D-glutamate + CoA (R13096, EC 2.3.1.-). Catalysed by D-glutamate N-acetyltransferase: LMH63_10025.
- N-Acetyl-D-glutamate <=> N-Acetyl-L-glutamate (R13097, EC 5.1.1.25). Catalysed by L-Ala-D/L-Glu epimerase / N-acetyl-D-glutamate racemase: LMH63_05560, ycjG (LMH63_10020), LMH63_18325.
- L-Serine <=> D-Serine (R00589, EC 5.1.1.10). Catalysed by amino-acid racemase: LMH63_00750.
- L-Ornithine <=> D-Ornithine (R00672, EC 5.1.1.10). Catalysed by amino-acid racemase: LMH63_00750.
- D-Phenylalanine => Phenylpyruvate. D-Phenylalanine + H2O + Quinone <=> Phenylpyruvate + Ammonia + Hydroquinone (R01374, EC 1.4.5.1). Catalysed by D-amino-acid dehydrogenase: LMH63_17790.
- D-Phenylalanine <=> Phenylpyruvate. D-Phenylalanine + 2-Oxoglutarate <=> Phenylpyruvate + D-Glutamate (R01582, EC 2.6.1.21). Catalysed by D-alanine transaminase: LMH63_10015.
- L-Cysteine <=> D-Cysteine (R00903, EC 5.1.1.10). Catalysed by amino-acid racemase: LMH63_00750.
- L-Proline <=> D-Proline (R01255, EC 5.1.1.4). Catalysed by proline racemase: LMH63_07155, LMH63_18915.
- LL-2,6-Diaminoheptanedioate <=> meso-2,6-Diaminoheptanedioate (R02735, EC 5.1.1.7). Catalysed by diaminopimelate epimerase: dapF (LMH63_00155).
- meso-2,6-Diaminoheptanedioate => L-Lysine. meso-2,6-Diaminoheptanedioate <=> L-Lysine + CO2 (R00451, EC 4.1.1.20). Catalysed by diaminopimelate decarboxylase: lysA (LMH63_00145).
- L-Lysine <=> D-Lysine (R00460, EC 5.1.1.10). Catalysed by amino-acid racemase: LMH63_00750.
- D-Lysine => 6-Amino-2-oxohexanoate. D-Lysine + 2-Oxo acid <=> 6-Amino-2-oxohexanoate + D-Amino acid (R02851, EC 2.6.1.21). Catalysed by D-alanine transaminase: LMH63_10015.
